L-tyrosine biosynthesis in Colletotrichum graminicola M1.001

Class: Amino-acid biosynthesis. Proteins placed by automatic annotation (unreviewed entries).

Sub-pathway: (4-hydroxyphenyl)pyruvate from prephenate (NADP(+) route)
Step 1 of 1: prephenate dehydrogenase (NADP(+)) (EC 1.3.1.13). Genes: GLRG_00392 (E3Q2E7)
  prephenate + NADP(+) = 3-(4-hydroxyphenyl)pyruvate + CO2 + NADPH [RHEA:21640]
